Pathway: Lipoic acid metabolism - Thermosipho melanesiensis
KEGG pathway tme00785
Organism: Thermosipho melanesiensis (Prokaryotes > Bacteria > Thermotogota > Thermosipho)
Derived from the reference map by orthology, which does not show that the pathway is active here.
Class: Metabolism > Metabolism of cofactors and vitamins

Glycine cleavage system (module M00621, complete in this genome):
1) Glycine + Lipoylprotein <=> [Protein]-S8-aminomethyldihydrolipoyllysine + CO2 (R03425, EC 1.4.4.2). Catalysed by glycine cleavage system P protein (glycine dehydrogenase) subunit 1: Tmel_1886; glycine cleavage system P protein (glycine dehydrogenase) subunit 2: Tmel_1887.
2) [Protein]-S8-aminomethyldihydrolipoyllysine + Tetrahydrofolate <=> Dihydrolipoylprotein + 5,10-Methylenetetrahydrofolate + Ammonia (R04125, EC 2.1.2.10). Catalysed by glycine cleavage system T protein (aminomethyltransferase): Tmel_1885.
3) Dihydrolipoylprotein <=> Lipoylprotein. Dihydrolipoylprotein + NAD+ <=> Lipoylprotein + NADH + H+ (R03815, EC 1.8.1.4). Catalysed by dihydrolipoyl dehydrogenase: Tmel_0825.
4) From the substrate of step 2: Glycine + Tetrahydrofolate => Ammonia + 5,10-Methylenetetrahydrofolate. Glycine + Tetrahydrofolate + NAD+ <=> 5,10-Methylenetetrahydrofolate + Ammonia + CO2 + NADH + H+ (R01221, EC 1.4.1.27). Catalysed by glycine cleavage system P protein (glycine dehydrogenase) subunit 1: Tmel_1886; glycine cleavage system P protein (glycine dehydrogenase) subunit 2: Tmel_1887; dihydrolipoyl dehydrogenase: Tmel_0825; glycine cleavage system T protein (aminomethyltransferase): Tmel_1885; glycine cleavage system H protein: Tmel_1738.

Further reactions:
Octanoyl-[acp] => [Glycine cleavage system H]-N6-octanoyl-L-lysine. Octanoyl-[acp] + Glycine cleavage system H <=> [Glycine cleavage system H]-N6-octanoyl-L-lysine + Acyl-carrier protein (R12428, EC 2.3.1.181). Catalysed by lipoyl(octanoyl) transferase: Tmel_0280.
Enzyme N6-(dihydrolipoyl)lysine <=> Enzyme N6-(lipoyl)lysine. Enzyme N6-(dihydrolipoyl)lysine + NAD+ <=> Enzyme N6-(lipoyl)lysine + NADH + H+ (R07618, EC 1.8.1.4). Catalysed by dihydrolipoyl dehydrogenase: Tmel_0825.
[Glycine cleavage system H]-N6-octanoyl-L-lysine <=> Dihydrolipoylprotein (R12691). Catalysed by lipoyl synthase: Tmel_1142; lipoyl synthase: Tmel_0033.

Modules complete in this genome:
Glycine cleavage system (M00621)
Pyruvate oxidation, pyruvate => acetyl-CoA (M00307)
